Organism: Marchantia polymorpha
Source: MapMan bin assignment (MapMan store resource 538)

Genes assigned to this bin (1):
- mapoly0081s0022

MapMan bin: Protein biosynthesis > translation termination > ribosome recycling factor (RLI/ABCE)
Identifier: 17.5.1
Parent bin: Protein biosynthesis > translation termination
